Pathway: beta-Lactam resistance - Nitratireductor rhodophyticola
KEGG pathway nrh01501
Organism: Nitratireductor rhodophyticola (Prokaryotes > Bacteria > Alphaproteobacteria > Nitratireductor)
Derived from the reference map by orthology, which does not show that the pathway is active here.
Class: Human Diseases > Drug resistance: antimicrobial

The beta-lactam antibiotics are the most widely used group of antibiotics, which exert their effect by interfering with the structural crosslinking of peptidoglycans in bacterial cell walls. Over the past decades, a rapid increase in the number of beta-lactam-resistant clinical isolates is observed. Bacterial resistance to beta-lactam antibiotics can be achieved by any of the following strategies: producing inactivating enzymes called beta-lactamases, altering the beta-lactam targets of penicillin-binding proteins (PBPs), reducing transport of beta-lactams into the periplasmic space via changes in porins, and using the mechanisms for exclusion of beta-lactams by way of efflux pumps. Resistance may result from intrinsic properties of organisms, through gene mutations, and through plasmid- and transposon-specified genes.

## Interactions and regulation (reference wiring, genes placed by orthology)
- UDPMurNAc(oyl-L-Ala-D-gamma-Glu-L-Lys-D-Ala-D-Ala) inhibits T8J41_21840 [ampR].
- T8J41_21840 [ampR] represses expression of T8J41_02790 [ampC].
- nagZ indirectly inhibits T8J41_21840 [ampR].
- T8J41_02790 [ampC] inhibits beta-Lactam antibiotics.
- beta-Lactam antibiotics inhibits T8J41_03950 [mrcA]/T8J41_15055 [mrcA]/T8J41_18805 [mrcA], T8J41_12735 [ftsI] and the complex of T8J41_21740 [acrB] + T8J41_21745 [acrA] + T8J41_14105 [tolC].
- beta-Lactam antibiotics indirectly activates oppB group (oppB, T8J41_05195 [oppA], T8J41_05185 [oppC], T8J41_05180 [oppF]).
- oppB group indirectly activates nagZ.
- bla inhibits beta-Lactam antibiotics.

## Genes
- nagZ (T8J41_14175): beta-N-acetylhexosaminidase [K01207; EC 3.2.1.52]
- T8J41_21840: LysR family transcriptional regulator [K17850]
- T8J41_02790: serine hydrolase [K01467; EC 3.5.2.6]
- T8J41_05195: peptide ABC transporter substrate-binding protein [K15580]
- oppB (T8J41_05190): oligopeptide ABC transporter permease OppB [K15581]
- T8J41_05185: ABC transporter permease subunit [K15582]
- T8J41_05180: ABC transporter ATP-binding protein [K10823]
- bla (T8J41_21835): class A beta-lactamase [K17836; EC 3.5.2.6]
- T8J41_21745: efflux RND transporter periplasmic adaptor subunit [K03585]
- T8J41_21740: efflux RND transporter permease subunit [K18138]
- T8J41_14105: TolC family outer membrane protein [K12340]
- T8J41_03950: transglycosylase domain-containing protein [K05366; EC 2.4.99.28, 3.4.16.4]
- T8J41_15055: penicillin-binding protein 1A [K05366; EC 2.4.99.28, 3.4.16.4]
- T8J41_18805: penicillin-binding protein 1A [K05366; EC 2.4.99.28, 3.4.16.4]
- T8J41_12735: penicillin-binding protein 2 [K03587; EC 3.4.16.4]
